Organism: Eragrostis curvula
Source: MapMan bin assignment (PLAZA 5.0)

Genes assigned to this bin (1):
- EJB05_12842

MapMan bin: Coenzyme metabolism > NAD/NADP biosynthesis > NAD synthase
Identifier: 7.9.4
Parent bin: Coenzyme metabolism > NAD/NADP biosynthesis
